One subsystem of EMBL GEMs Salisaeta longa DSM 21114, a genome-scale metabolic model of Salisaeta longa DSM 21114: 5 reactions and 2 genes.
The model file names no subsystems; reactions are grouped by the subsystem or pathway that their identifiers have in BiGG, VMH, KEGG or MetaCyc, so a group may be only a fragment of its pathway.

1. 4 hydroxyphenylacetate 3 monooxygenase FADH2, EC 1.14.14.9
   FADH2 + O2 + 4-Hydroxyphenylacetate => FAD + H2O + 3-4-Dihydroxyphenylacetate  (cytosol)

2. 3 4 dihydroxyphenylacetate 2 3 dioxygenase, EC 1.13.11.15
   O2 + 3-4-Dihydroxyphenylacetate => H+ + 2-Hydroxy-5-carboxymethylmuconate-Semialdehyde  (cytosol)
   Genes: WP_022835574.1

3. 4 carboxy 2 hydroxymuconate 6 semialdehyde dehydrogenase, EC 1.2.1.60
   H2O + NAD+ + 2-Hydroxy-5-carboxymethylmuconate-Semialdehyde => 2 H+ + NADH + 5-Carboxymethyl-2-hydroxymuconate  (cytosol)

4. 5 carboxymethyl 2 hydroxymuconate delta isomerase, EC 5.3.3.10
   5-Carboxymethyl-2-hydroxymuconate => 5-Carboxy-2-oxohept-3-enedioate  (cytosol)

5. 5 carboxy 2 oxohept 3 enedioate decarboxylation
   H+ + 5-Carboxy-2-oxohept-3-enedioate => CO2 + 2-Hydroxyhepta-2-4-dienedioate  (cytosol)
   Genes: WP_022836153.1

Subsystem: 4 hydroxyphenylacetate catabolism